Organism: Murdochiella vaginalis Marseille-P2341T, genome GCF_900119705.1 (Tissierellia); 2 of 23 orthologous groups of one pathway present.

- AroA, 5-enolpyruvylshikimate-3-phosphate synthase (COG0128; EC 2.5.1.19): BN8034_RS07100 (WP_071705924.1, 436 aa)
  3-phosphoshikimate + phosphoenolpyruvate = 5-O-(1-carboxyvinyl)-3-phosphoshikimate + phosphate
- PheA, Chorismate mutase (COG1605; EC 5.4.99.5): BN8034_RS04230 (WP_071705447.1, 123 aa)
  chorismate = prephenate
Not found in this genome: AroGA (COG2876), AroG1 (COG0722), AroG2 (COG3200), AroB (COG0337), AroD (COG0710), AroQ (COG0757), AroE (COG0169), AroK (COG0703), AroK2 (COG1685), AroC (COG0082), AroH (COG4401), PheA2 (COG0077), TyrA (COG0287), TrpE (COG0147), PabA (COG0512), TrpD (COG0547), TrpF (COG0135), TrpC (COG0134), TrpA (COG0159), TrpB (COG0133), TrpB2 (COG1350)

Pathway or system: Aromatic amino acid biosynthesis.
